Pathway: alpha-Linolenic acid metabolism - Enterobacter adelaidei
KEGG pathway eax00592
Organism: Enterobacter adelaidei (Prokaryotes > Bacteria > Enterobacteria > Enterobacter)
Derived from the reference map by orthology, which does not show that the pathway is active here.
Only part of this genome's gene assignments is listed here.
Class: Metabolism > Lipid metabolism

Reactions:
* 3-Oxo-OPC8-CoA => OPC6-CoA. OPC6-CoA + Acetyl-CoA <=> CoA + 3-Oxo-OPC8-CoA (R07891, EC 2.3.1.16). Catalysed by acetyl-CoA acyltransferase: fadI (AAHF05_15585), fadA (AAHF05_21345).
* 3-Oxo-OPC6-CoA => OPC4-CoA. OPC4-CoA + Acetyl-CoA <=> CoA + 3-Oxo-OPC6-CoA (R07895, EC 2.3.1.16). Catalysed by acetyl-CoA acyltransferase: fadI, fadA.
* 3-Oxo-OPC4-CoA => (+)-7-Isojasmonic acid CoA. (+)-7-Isojasmonic acid CoA + Acetyl-CoA <=> CoA + 3-Oxo-OPC4-CoA (R07899, EC 2.3.1.16). Catalysed by acetyl-CoA acyltransferase: fadI, fadA.
* Phosphatidylcholine => (9Z,12Z,15Z)-Octadecatrienoic acid. Phosphatidylcholine + H2O <=> 1-Acyl-sn-glycero-3-phosphocholine + (9Z,12Z,15Z)-Octadecatrienoic acid (R07859, EC 3.1.1.4). Catalysed by phospholipase A1/A2: pldA (AAHF05_21455).
* Phosphatidylcholine => (9Z,12Z,15Z)-Octadecatrienoic acid. Phosphatidylcholine + H2O <=> 2-Acyl-sn-glycero-3-phosphocholine + (9Z,12Z,15Z)-Octadecatrienoic acid (R07860, EC 3.1.1.32). Catalysed by phospholipase A1/A2: pldA.
